Tricarboxylic acid cycle in Pseudidiomarina homiensis

Class: Carbohydrate metabolism. Proteins placed by automatic annotation (unreviewed entries).

Sub-pathway: isocitrate from oxaloacetate
Step 1 of 2: citrate synthase (unknown stereospecificity) (EC 2.3.3.16); citrate (Si)-synthase (EC 2.3.3.1). Genes: gltA (CWI70_01255, A0A432Y3F8)
  oxaloacetate + acetyl-CoA + H2O = citrate + CoA + H(+) [RHEA:16845]
Step 1 of 2: citrate synthase (unknown stereospecificity) (EC 2.3.3.16); citrate (Si)-synthase (EC 2.3.3.1); 2-methylcitrate synthase (EC 2.3.3.5). Genes: CWI70_01590 (A0A432Y3M7)
  oxaloacetate + acetyl-CoA + H2O = citrate + CoA + H(+) [RHEA:16845]
  propanoyl-CoA + oxaloacetate + H2O = (2S,3S)-2-methylcitrate + CoA + H(+) [RHEA:23780]
Step 2 of 2: aconitate hydratase (EC 4.2.1.3). Genes: acnA (CWI70_01110, A0A432Y380)
  citrate = D-threo-isocitrate [RHEA:10336]
Step 2 of 2: aconitate hydratase (EC 4.2.1.3); 2-methylisocitrate dehydratase (EC 4.2.1.99). Genes: acnB (CWI70_06330, A0A432Y644)
  citrate = D-threo-isocitrate [RHEA:10336]
  (2S,3R)-3-hydroxybutane-1,2,3-tricarboxylate = 2-methyl-cis-aconitate + H2O [RHEA:17941]

Sub-pathway: succinate from succinyl-CoA (ligase route)
Step 1 of 1: succinate--CoA ligase (ADP-forming) (EC 6.2.1.5); succinate--CoA ligase (GDP-forming) (EC 6.2.1.4). Genes: sucD (CWI70_01295, A0A432Y397), sucC (CWI70_01290, A0A432Y3B0)
  succinate + ATP + CoA = succinyl-CoA + ADP + phosphate [RHEA:17661]
  GTP + succinate + CoA = succinyl-CoA + GDP + phosphate [RHEA:22120]

Sub-pathway: fumarate from succinate (eukaryal route)
Step 1 of 1: succinate dehydrogenase (EC 1.3.5.1). Genes: CWI70_01270 (A0A432Y3B3)
  a quinone + succinate = fumarate + a quinol [RHEA:40523]

Not placed at a step:
Other members. Genes: sdhD (CWI70_01265, A0A432Y3B1)
